# Ubiquinone and other terpenoid-quinone biosynthesis - Desulfotomaculum nigrificans
KEGG pathway dca00130
Organism: Desulfotomaculum nigrificans (Prokaryotes > Bacteria > Clostridia > Desulfotomaculum)
Projected from a reference pathway through KEGG orthologs, so not all of it need apply to this organism.
Only part of this genome's gene assignments is listed here.
Class: Metabolism > Metabolism of cofactors and vitamins

Ubiquinone (UQ), also called coenzyme Q, and plastoquinone (PQ) are electron carriers in oxidative phosphorylation and photosynthesis, respectively. The quinoid nucleus of ubiquinone is derived from the shikimate pathway; 4-hydroxybenzoate is directly formed from chorismate in bacteria, while it can be formed from either chorismate or tyrosine in yeast. The following biosynthesis of terpenoid moiety involves reactions of prenylation, decarboxylation, and three hydroxylations alternating with three methylations. The order of these reactions are somewhat different between bacteria and yeast. Phylloquinone (vitamin K1), menaquinone (vitamin K2), and tocopherol (vitamin E) are fat-soluble vitamins. Phylloquinone is a compound present in all photosynthetic plants serving as a cofactor for photosystem I-mediated electron transport. Menaquinone is an obligatory component of the electron-transfer pathway in bacteria.

## Menaquinone biosynthesis, modified futalosine pathway (module M00931, partly present)
(1) Chorismate => 3-[(1-Carboxyvinyl)oxy]benzoate. Chorismate <=> 3-[(1-Carboxyvinyl)oxy]benzoate + H2O (R10666, EC 4.2.1.151). Catalysed by chorismate dehydratase: Desca_1585.
(2) 3-[(1-Carboxyvinyl)oxy]benzoate => 6-Amino-6-deoxyfutalosine. S-Adenosyl-L-methionine + 3-[(1-Carboxyvinyl)oxy]benzoate + H2O <=> 6-Amino-6-deoxyfutalosine + L-Methionine + HCO3- (R10667, EC 2.5.1.120). Catalysed by aminodeoxyfutalosine synthase: Desca_1586.
(3) 6-Amino-6-deoxyfutalosine => Dehypoxanthine futalosine. Reaction R10668.
(4) Dehypoxanthine futalosine => Cyclic dehypoxanthine futalosine. Dehypoxanthine futalosine + S-Adenosyl-L-methionine <=> Cyclic dehypoxanthine futalosine + 5'-Deoxyadenosine + L-Methionine (R08588, EC 1.21.98.1). Catalysed by cyclic dehypoxanthinyl futalosine synthase: Desca_1584.
(5) Cyclic dehypoxanthine futalosine => 1,4-Dihydroxy-6-naphthoate. Reaction R08589.

## Further reactions
- 4-Hydroxybenzoate + all-trans-Polyprenyl diphosphate => 4-Hydroxy-3-polyprenylbenzoate. all-trans-Polyprenyl diphosphate + 4-Hydroxybenzoate <=> 4-Hydroxy-3-polyprenylbenzoate + Diphosphate (R05000, EC 2.5.1.39). Catalysed by 4-hydroxybenzoate polyprenyltransferase: Desca_1587.
- 2-Methoxy-6-all-trans-polyprenyl-1,4-benzoquinol => 5-Methoxy-2-methyl-3-(all-trans-polyprenyl)benzene-1,4-diol. S-Adenosyl-L-methionine + 2-Methoxy-6-all-trans-polyprenyl-1,4-benzoquinol <=> S-Adenosyl-L-homocysteine + 5-Methoxy-2-methyl-3-(all-trans-polyprenyl)benzene-1,4-diol (R09737, EC 2.1.1.201). Catalysed by demethylmenaquinone methyltransferase / 2-methoxy-6-polyprenyl-1,4-benzoquinol methylase: Desca_1589.
- Demethylmenaquinol => Menaquinol. Demethylmenaquinol + S-Adenosyl-L-methionine <=> Menaquinol + S-Adenosyl-L-homocysteine (R09736, EC 2.1.1.163). Catalysed by demethylmenaquinone methyltransferase / 2-methoxy-6-polyprenyl-1,4-benzoquinol methylase: Desca_1589.
- 4-Hydroxy-3-polyprenylbenzoate => 2-Polyprenylphenol. 2-Polyprenylphenol + CO2 <=> 4-Hydroxy-3-polyprenylbenzoate (R04985, EC 4.1.1.98). Catalysed by 4-hydroxy-3-polyprenylbenzoate decarboxylase: Desca_1588; flavin prenyltransferase: Desca_1933.
- 2-Polyprenyl-6-methoxy-1,4-benzoquinone + S-Adenosyl-L-methionine <=> 2-Polyprenyl-3-methyl-6-methoxy-1,4-benzoquinone + S-Adenosyl-L-homocysteine (R08774). Catalysed by demethylmenaquinone methyltransferase / 2-methoxy-6-polyprenyl-1,4-benzoquinol methylase: Desca_1589.
